Ubiquinone and other terpenoid-quinone biosynthesis - Pieris napi (green-veined white)
KEGG pathway pnap00130
Organism: Pieris napi (green-veined white) (Eukaryotes > Animals > Insects > Lepidoptera)
Derived from the reference map by orthology, which does not show that the pathway is active here.
Class: Metabolism > Metabolism of cofactors and vitamins

## Ubiquinone biosynthesis, eukaryotes, 4-hydroxybenzoate + polyprenyl-PP => ubiquinone (module M00128, complete in this genome)
(1) 4-Hydroxybenzoate + all-trans-Polyprenyl diphosphate => 4-Hydroxy-3-polyprenylbenzoate. all-trans-Polyprenyl diphosphate + 4-Hydroxybenzoate <=> 4-Hydroxy-3-polyprenylbenzoate + Diphosphate (R05000, EC 2.5.1.39). Catalysed by 4-hydroxybenzoate polyprenyltransferase: Coq2 (125061629).
(2) 4-Hydroxy-3-polyprenylbenzoate => 3,4-Dihydroxy-5-polyprenylbenzoate. 4-Hydroxy-3-polyprenylbenzoate + 2 Reduced [2Fe-2S] ferredoxin + Oxygen + 2 H+ <=> 3,4-Dihydroxy-5-polyprenylbenzoate + 2 Oxidized [2Fe-2S] ferredoxin + H2O (R08770, EC 1.14.15.45). Catalysed by 4-hydroxy-3-polyprenylbenzoate 5-hydroxylase / 2-methoxy-6-polyprenylphenol 4-hydroxylase: Coq6 (125054472).
(3) 3,4-Dihydroxy-5-polyprenylbenzoate => 3-Methoxy-4-hydroxy-5-polyprenylbenzoate. 3,4-Dihydroxy-5-polyprenylbenzoate + S-Adenosyl-L-methionine <=> 3-Methoxy-4-hydroxy-5-polyprenylbenzoate + S-Adenosyl-L-homocysteine (R08771, EC 2.1.1.114). Catalysed by polyprenyldihydroxybenzoate methyltransferase / 3-demethylubiquinol 3-O-methyltransferase: 125059944, 125051221, 125052356.
(4) 3-Methoxy-4-hydroxy-5-polyprenylbenzoate => 2-Polyprenyl-6-methoxyphenol. 3-Methoxy-4-hydroxy-5-polyprenylbenzoate <=> 2-Polyprenyl-6-methoxyphenol + CO2 (R08772, EC 4.1.1.130). Catalysed by 4-hydroxy-3-methoxy-5-polyprenylbenzoate decarboxylase: Coq4 (125056261).
(5) 2-Polyprenyl-6-methoxyphenol => 2-Methoxy-6-all-trans-polyprenyl-1,4-benzoquinol. 2-Polyprenyl-6-methoxyphenol + 2 Reduced [2Fe-2S] ferredoxin + Oxygen + 2 H+ <=> 2-Methoxy-6-all-trans-polyprenyl-1,4-benzoquinol + 2 Oxidized [2Fe-2S] ferredoxin + H2O (R13426, EC 1.14.15.46). Catalysed by 4-hydroxy-3-polyprenylbenzoate 5-hydroxylase / 2-methoxy-6-polyprenylphenol 4-hydroxylase: Coq6.
(6) 2-Methoxy-6-all-trans-polyprenyl-1,4-benzoquinol => 5-Methoxy-2-methyl-3-(all-trans-polyprenyl)benzene-1,4-diol. S-Adenosyl-L-methionine + 2-Methoxy-6-all-trans-polyprenyl-1,4-benzoquinol <=> S-Adenosyl-L-homocysteine + 5-Methoxy-2-methyl-3-(all-trans-polyprenyl)benzene-1,4-diol (R09737, EC 2.1.1.201). Catalysed by 2-methoxy-6-polyprenyl-1,4-benzoquinol methylase: Coq5 (125055598).
(7) 5-Methoxy-2-methyl-3-(all-trans-polyprenyl)benzene-1,4-diol <=> 2-Polyprenyl-3-methyl-6-methoxy-1,4-benzoquinone. Reaction R13456. No gene is listed for this step.
(8) 2-Polyprenyl-3-methyl-6-methoxy-1,4-benzoquinone => 2-Polyprenyl-3-methyl-5-hydroxy-6-methoxy-1,4-benzoquinone. 2-Polyprenyl-3-methyl-6-methoxy-1,4-benzoquinone + NADH + Oxygen <=> 2-Polyprenyl-3-methyl-5-hydroxy-6-methoxy-1,4-benzoquinone + NAD+ + H2O (R13408, EC 1.14.13.253). Catalysed by 3-demethoxyubiquinone 3-hydroxylase (NADH): Coq7 (125060049).
(9) 2-Polyprenyl-3-methyl-5-hydroxy-6-methoxy-1,4-benzoquinone <=> Ubiquinone. 2-Polyprenyl-3-methyl-5-hydroxy-6-methoxy-1,4-benzoquinone + S-Adenosyl-L-methionine <=> Ubiquinone + S-Adenosyl-L-homocysteine (R08781, EC 2.1.1.64). Catalysed by polyprenyldihydroxybenzoate methyltransferase / 3-demethylubiquinol 3-O-methyltransferase: 125059944, 125051221, 125052356.

## Further reactions
* 5-Methoxy-2-methyl-3-(all-trans-polyprenyl)benzene-1,4-diol => 3-Demethylubiquinol. 5-Methoxy-2-methyl-3-(all-trans-polyprenyl)benzene-1,4-diol + Reduced acceptor + Oxygen <=> 3-Demethylubiquinol + Acceptor + H2O (R12067, EC 1.14.99.60). Catalysed by 3-demethoxyubiquinol 3-hydroxylase: Coq7.
* Phylloquinol => Vitamin K1 epoxide. Gla protein + Vitamin K1 epoxide + H2O <=> Gla protein precursor + Phylloquinol + CO2 + Oxygen (R05144, EC 4.1.1.90). Catalysed by vitamin K-dependent gamma-carboxylase: 125060538.
* Vitamin K1 epoxide => Phylloquinone. Phylloquinone + Oxidized dithiothreitol + H2O <=> Vitamin K1 epoxide + Dithiothreitol (R03511, EC 1.17.4.4). Catalysed by vitamin-K-epoxide reductase (warfarin-sensitive): Vkor (125048649).
* Links 2-Polyprenyl-3-methyl-6-methoxy-1,4-benzoquinone and 2-Polyprenyl-3-methyl-5-hydroxy-6-methoxy-1,4-benzoquinone. 2-Polyprenyl-3-methyl-6-methoxy-1,4-benzoquinone + Reduced acceptor + Oxygen <=> 2-Polyprenyl-3-methyl-5-hydroxy-6-methoxy-1,4-benzoquinone + Acceptor + H2O (R08775, EC 1.14.13.-). Catalysed by 3-demethoxyubiquinol 3-hydroxylase: Coq7.
* Menaquinol => 2,3-Epoxymenaquinone. 2,3-Epoxymenaquinone + Gla protein + H2O <=> Menaquinol + Gla protein precursor + CO2 + Oxygen (R09991, EC 4.1.1.90). Catalysed by vitamin K-dependent gamma-carboxylase: 125060538.
* 2,3-Epoxymenaquinone => Menaquinone. 2,3-Epoxymenaquinone + Dithiothreitol <=> Menaquinone + Oxidized dithiothreitol + H2O (R09992, EC 1.17.4.4). Catalysed by vitamin-K-epoxide reductase (warfarin-sensitive): Vkor.
* L-Tyrosine => 3-(4-Hydroxyphenyl)pyruvate. L-Tyrosine + 2-Oxoglutarate <=> 3-(4-Hydroxyphenyl)pyruvate + L-Glutamate (R00734, EC 2.6.1.5). Catalysed by tyrosine aminotransferase: Tat (125056430).
* 3-(4-Hydroxyphenyl)pyruvate => Homogentisate. 3-(4-Hydroxyphenyl)pyruvate + Oxygen <=> Homogentisate + CO2 (R02521, EC 1.13.11.27). Catalysed by 4-hydroxyphenylpyruvate dioxygenase: 125053886, 125054092, 125054174.
* 4-Coumarate => p-Coumaroyl-CoA. ATP + 4-Coumarate + CoA <=> AMP + Diphosphate + p-Coumaroyl-CoA (R01616, EC 6.2.1.12). Catalysed by 4-coumarate--CoA ligase: 125058751.
* 2-Hexaprenyl-3-methyl-5-hydroxy-6-methoxy-1,4-benzoquinone => Ubiquinone. 2-Hexaprenyl-3-methyl-5-hydroxy-6-methoxy-1,4-benzoquinone + S-Adenosyl-L-methionine <=> Ubiquinone-6 + S-Adenosyl-L-homocysteine (R02175, EC 2.1.1.64). Catalysed by polyprenyldihydroxybenzoate methyltransferase / 3-demethylubiquinol 3-O-methyltransferase: 125059944, 125051221, 125052356.
* S-Adenosyl-L-methionine + 3-Demethylubiquinone-9 <=> S-Adenosyl-L-homocysteine + Ubiquinone-9 (R07235, EC 2.1.1.64). Catalysed by polyprenyldihydroxybenzoate methyltransferase / 3-demethylubiquinol 3-O-methyltransferase: 125059944, 125051221, 125052356.
* 2-Polyprenyl-6-methoxyphenol + Oxygen <=> 2-Polyprenyl-6-methoxy-1,4-benzoquinone + H2O (R08773, EC 1.14.13.-). Catalysed by 4-hydroxy-3-polyprenylbenzoate 5-hydroxylase / 2-methoxy-6-polyprenylphenol 4-hydroxylase: Coq6.
* 2-Polyprenyl-6-methoxy-1,4-benzoquinone + S-Adenosyl-L-methionine <=> 2-Polyprenyl-3-methyl-6-methoxy-1,4-benzoquinone + S-Adenosyl-L-homocysteine (R08774). Catalysed by 2-methoxy-6-polyprenyl-1,4-benzoquinol methylase: Coq5.

## Modules complete in this genome
* Ubiquinone biosynthesis, eukaryotes, 4-hydroxybenzoate + polyprenyl-PP => ubiquinone (M00128)
